Flagellar assembly - Tepiditoga spiralis
KEGG pathway ocy02040
Organism: Tepiditoga spiralis (Prokaryotes > Bacteria > Thermotogota > Tepiditoga)
The steps and any description are KEGG's general ones. This genome's genes are matched to them by orthology.
Class: Cellular Processes > Cell motility

## Genes
- fliE (OSSY52_11330): flagellar hook-basal body complex protein FliE [K02408]
- OSSY52_14180: flagellar M-ring protein [K02409]
- fliG (OSSY52_14190): flagellar motor switch protein FliG [K02410]
- OSSY52_14200: hypothetical protein [K02411]
- OSSY52_14210: flagellum-specific ATP synthase [K02412; EC 7.4.2.8]
- OSSY52_15380: hypothetical protein [K02413]
- OSSY52_22920: flagellar basal body protein FliL [K02415]
- fliM (OSSY52_22930): flagellar motor switch protein FliM [K02416]
- OSSY52_22940: hypothetical protein [K02417]
- OSSY52_14390: hypothetical protein [K02418]
- fliP (OSSY52_14400): flagellar biosynthetic protein FliP [K02419]
- OSSY52_14410: flagellar biosynthetic protein FliQ [K02420]
- OSSY52_14420: flagellar biosynthetic protein FliR [K02421]
- OSSY52_14440: flagellar biosynthesis protein FlhA [K02400]
- OSSY52_14430: flagellar biosynthesis protein FlhB [K02401]
- OSSY52_00830: hypothetical protein [K02386]
- OSSY52_11350: flagellar basal body rod protein FlgB [K02387]
- OSSY52_11340: flagellar basal-body rod protein FlgC [K02388]
- OSSY52_22870: basal-body rod modification protein FlgD [K02389]
- OSSY52_22880: hypothetical protein [K02390]
- OSSY52_00850: flagellar basal-body rod protein FlgF [K02391]
- OSSY52_00840: flagellar basal body rod protein FlgG [K02392]
- OSSY52_00820: hypothetical protein [K02393]
- flgI (OSSY52_00810): flagellar P-ring protein [K02394]
- OSSY52_05880: flagellar hook-associated protein FlgK [K02396]
- OSSY52_05890: flagellar hook-associated protein 3 [K02397]
- OSSY52_07690: flagellin [K02406]
- OSSY52_07700: flagellin [K02406]
- OSSY52_07710: flagellin [K02406]
- OSSY52_07730: hypothetical protein [K02407]
- OSSY52_08440: hypothetical protein [K02407]
- OSSY52_06870: flagellar protein FliS [K02422]
- OSSY52_22900: motility protein
- OSSY52_22910: flagellar motor protein MotB [K02557]
- OSSY52_05860: hypothetical protein [K02398]
- sigA_1 (OSSY52_06520): RNA polymerase sigma factor SigA [K03086]
- sigA_2 (OSSY52_10300): RNA polymerase sigma factor SigA [K03086]
- OSSY52_17730: hypothetical protein [K03092]
- OSSY52_14510: DNA-directed RNA polymerase sigma-70 factor [K02405]
